Organism: Herminiimonas fonticola. Proteins placed by automatic annotation (unreviewed entries).

Sub-pathway: FAD from FMN
Step 1 of 1: FAD synthase (EC 2.7.7.2); riboflavin kinase (EC 2.7.1.26). Genes: EV677_1829 (A0A4R6G5N6)
  FMN + ATP + H(+) = FAD + diphosphate [RHEA:17237]
  riboflavin + ATP = FMN + ADP + H(+) [RHEA:14357]

Pathway: FAD biosynthesis (cofactor biosynthesis) in Herminiimonas fonticola.
